Penicillin and cephalosporin biosynthesis - Burkholderia glumae BGR1
KEGG pathway bgl00311
Organism: Burkholderia glumae BGR1 (Prokaryotes > Bacteria > Betaproteobacteria > Burkholderia)
Projected from a reference pathway through KEGG orthologs, so not all of it need apply to this organism.
Class: Metabolism > Biosynthesis of other secondary metabolites

Reactions:
  Cephalosporin C => (7R)-7-(5-Carboxy-5-oxopentanoyl)aminocephalosporinate. Cephalosporin C + H2O + Oxygen <=> (7R)-7-(5-Carboxy-5-oxopentanoyl)aminocephalosporinate + Ammonia + Hydrogen peroxide (R07400, EC 1.4.3.3). Catalysed by D-amino-acid oxidase: bglu_2p0550.
  Penicillin => 6-Aminopenicillanate. Penicillin + H2O <=> Carboxylate + 6-Aminopenicillanate (R02170, EC 3.5.1.11). Catalysed by penicillin G amidase: bglu_1g22690.
  Penicillin => Penicilloic acid. Penicillin + H2O <=> Penicilloic acid (R06363, EC 3.5.2.6). Catalysed by beta-lactamase class A: bglu_2g14000.
